Histidine biosynthesis in Roseinatronobacter S2

Genome GCF_029581395.1 (Alphaproteobacteria); 9 of 11 orthologous groups present.

- PrsA, Phosphoribosylpyrophosphate synthetase (COG0462; EC 2.7.6.1): P8S53_RS15300 (WP_277804839.1, 339 aa)
  D-ribose 5-phosphate + ATP = 5-phospho-alpha-D-ribose 1-diphosphate + AMP + H(+)
- HisG, ATP phosphoribosyltransferase (COG0040; EC 2.4.2.17): P8S53_RS09480 (WP_277803722.1, 237 aa)
  1-(5-phospho-beta-D-ribosyl)-ATP + diphosphate = 5-phospho-alpha-D-ribose 1-diphosphate + ATP
- HisI2, Phosphoribosyl-ATP pyrophosphohydrolase (COG0140; EC 3.6.1.31): P8S53_RS02055 (WP_277805511.1, 147 aa), P8S53_RS13395 (WP_306417935.1, 104 aa)
  1-(5-phospho-beta-D-ribosyl)-ATP + H2O = 1-(5-phospho-beta-D-ribosyl)-5'-AMP + diphosphate + H(+)
- HisI1, Phosphoribosyl-AMP cyclohydrolase (COG0139; EC 3.5.4.19): P8S53_RS09365 (WP_277803699.1, 120 aa)
  1-(5-phospho-beta-D-ribosyl)-5'-AMP + H2O = 1-(5-phospho-beta-D-ribosyl)-5-[(5-phospho-beta-D-ribosylamino)methylideneamino]imidazole-4-carboxamide
- HisA, Phosphoribosylformimino-5-aminoimidazole carboxamide ribonucleotide (ProFAR) isomerase (COG0106; EC 5.3.1.16): P8S53_RS11125 (WP_277804038.1, 240 aa)
  1-(5-phospho-beta-D-ribosyl)-5-[(5-phospho-beta-D-ribosylamino)methylideneamino]imidazole-4-carboxamide = 5-[(5-phospho-1-deoxy-D-ribulos-1-ylimino)methylamino]-1-(5-phospho-beta-D-ribosyl)imidazole-4-carboxamide
- HisF, Imidazole glycerol-phosphate, synthase subunit (COG0107; EC 4.3.2.10): P8S53_RS13390 (WP_277804468.1, 253 aa)
  5-[(5-phospho-1-deoxy-D-ribulos-1-ylimino)methylamino]-1-(5-phospho-beta-D-ribosyl)imidazole-4-carboxamide + L-glutamine = D-erythro-1-(imidazol-4-yl)glycerol 3-phosphate + 5-amino-1-(5-phospho-beta-D-ribosyl)imidazole-4-carboxamide + L-glutamate + H(+)
- HisH, Imidazole glycerol-phosphate synthase, glutamine amidotransferase subunit (COG0118; EC 4.3.2.10): P8S53_RS10125 (WP_277803849.1, 212 aa)
  5-[(5-phospho-1-deoxy-D-ribulos-1-ylimino)methylamino]-1-(5-phospho-beta-D-ribosyl)imidazole-4-carboxamide + L-glutamine = D-erythro-1-(imidazol-4-yl)glycerol 3-phosphate + 5-amino-1-(5-phospho-beta-D-ribosyl)imidazole-4-carboxamide + L-glutamate + H(+)
- HisB2, Imidazole glycerol-phosphate dehydratase (COG0131; EC 4.2.1.19): P8S53_RS10120 (WP_306417794.1, 195 aa)
  D-erythro-1-(imidazol-4-yl)glycerol 3-phosphate = 3-(imidazol-4-yl)-2-oxopropyl phosphate + H2O
- HisD, Histidinol dehydrogenase (COG0141; EC 1.1.1.23): P8S53_RS10940 (WP_277804004.1, 433 aa)
  L-histidinol + 2 NAD(+) + H2O = L-histidine + 2 NADH + 3 H(+)
Not found in this genome: HisB1/GmhB (COG0241), HIS2 (COG1387)
